Pathway: Vitamin B6 metabolism - Clostridium perfringens ATCC 13124
KEGG pathway cpf00750
Organism: Clostridium perfringens ATCC 13124 (Prokaryotes > Bacteria > Clostridia > Clostridium)
Derived from the reference map by orthology, which does not show that the pathway is active here.
Class: Metabolism > Metabolism of cofactors and vitamins

## Reactions
- Pyridoxal => Pyridoxal phosphate. ATP + Pyridoxal <=> ADP + Pyridoxal phosphate (R00174, EC 2.7.1.35). Catalysed by pyridoxine kinase: CPF_2618.
- Pyridoxine => Pyridoxine phosphate. ATP + Pyridoxine <=> ADP + Pyridoxine phosphate (R01909, EC 2.7.1.35). Catalysed by pyridoxine kinase: CPF_2618.
- Pyridoxamine => Pyridoxamine phosphate. ATP + Pyridoxamine <=> ADP + Pyridoxamine phosphate (R02493, EC 2.7.1.35). Catalysed by pyridoxine kinase: CPF_2618.
